Tetrahydrofolate biosynthesis in Bifidobacterium pseudolongum PV8-2

Class: Cofactor biosynthesis. Proteins placed by automatic annotation (unreviewed entries).

Other members. Genes: AH67_02530 (A0A0A7I6S8)
